Organism: Spiroplasma clarkii. Proteins placed by automatic annotation (unreviewed entries).

Sub-pathway: (R,R)-butane-2,3-diol from pyruvate
Step 2 of 3: acetolactate decarboxylase (EC 4.1.1.5). Genes: alsD (SCLAR_v1c12600, A0A1Y0L392)
  (2S)-2-acetolactate + H(+) = (R)-acetoin + CO2 [RHEA:21580]

Pathway: (R,R)-butane-2,3-diol biosynthesis (polyol metabolism) in Spiroplasma clarkii.
